Pathway: Streptomycin biosynthesis - Candidatus Pelagibacter ubique
KEGG pathway pub00521
Organism: Candidatus Pelagibacter ubique (Prokaryotes > Bacteria > Alphaproteobacteria > Pelagibacter)
Projected from a reference pathway through KEGG orthologs, so not all of it need apply to this organism.
Only part of this genome's gene assignments is listed here.
Class: Metabolism > Biosynthesis of other secondary metabolites

[Reactions]
* dTDP-glucose => dTDP-4-oxo-6-deoxy-D-glucose. dTDP-glucose <=> dTDP-4-oxo-6-deoxy-D-glucose + H2O (R06513, EC 4.2.1.46). Catalysed by dTDP-glucose 4,6-dehydratase: rfbB (SAR11_0541).
* dTDP-4-dehydro-beta-L-rhamnose => dTDP-L-rhamnose. dTDP-L-rhamnose + NADP+ <=> dTDP-4-dehydro-beta-L-rhamnose + NADPH + H+ (R02777, EC 1.1.1.133). Catalysed by dTDP-4-dehydrorhamnose reductase: SAR11_0526.
* D-Glucose 1-phosphate <=> D-Glucose 6-phosphate (R08639, EC 5.4.2.2). Catalysed by phosphomannomutase / phosphoglucomutase: manB (SAR11_1160).
* 1D-myo-Inositol 3-phosphate => myo-Inositol. 1D-myo-Inositol 3-phosphate + H2O <=> myo-Inositol + Orthophosphate (R01187, EC 3.1.3.25). Catalysed by myo-inositol-1(or 4)-monophosphatase: suhB (SAR11_0581).
